Gut microbiome atlas model msp_1385: Reactions with no subsystem (part 2 of 2)
Organism: unclassified Blautia (metagenomic species pangenome msp_1385)
367 reactions.

- 3 H2O + Selenide + 6 Oxidizedferredoxin <-> 6 H+ + Selenite + 6 Reducedferredoxin in the cytosol. Hydrogen-sulfide:ferredoxin oxidoreductase (EC 1.8.7.1), no gene assigned.
- AMP + Cytochrome c3+ + Selenite -> 2 H+ + Cytochrome c2+ + Adenylylselenate in the cytosol. AMP,sulfite:(acceptor) oxidoreductase (EC 1.8.99.2), no gene assigned.
- 2 Cytochrome c2+ + Adenylylselenate -> AMP + 2 Cytochrome c3+ + Selenite in the cytosol. AMP,sulfite:(acceptor) oxidoreductase (EC 1.8.99.2), no gene assigned.
- ATP + Adenylylselenate <-> ADP + H+ + 3'-Phosphoadenylylselenate in the cytosol. ATP:adenylylsulfate 3'-phosphotransferase (EC 2.7.1.25), no gene assigned.
- H2O + trdox + Peptide-L-methionine <-> trdrd + Peptide-L-methionine (S)-S-oxide in the cytosol. peptide-L-methionine:thioredoxin-disulfide S-oxidoreductase (EC 1.8.4.11), no gene assigned.
- Ribonucleoside triphosphate + trdrd -> H2O + 2'-Deoxyribonucleoside triphosphate + trdox in the cytosol. 2'-Deoxyribonucleoside triphosphate:oxydized-thioredoxin (EC 1.17.4.2), no gene assigned.
- H2O + Cyanoglycoside -> D-Glucose + Cyanohydrin in the cytosol. Cyanoglycoside glucohydrolase (EC 3.2.1.21), no gene assigned.
- cis-3-Chloro-2-propene-1-ol -> 2 H+ + cis-3-Chloroallyl aldehyde in the cytosol. rxn06889 (EC 1.1.1.1), no gene assigned.
- H2O + Formyl-L-methionyl peptide <-> Formate + H+ + Methionyl peptide in the cytosol. Formyl-L-methionyl peptide amidohydrolase (EC 3.5.1.88), no gene assigned.
- 2 H+ + O2- + Reduced rubredoxin <-> H2O2 + Oxidized rubredoxin in the cytosol. rubredoxin:superoxide oxidoreductase (EC 1.15.1.2), no gene assigned.
- H2O + Amide -> NH3 + Carboxylic acid in the cytosol. rxn07056 (EC 3.5.1.1, 3.5.1.2, 3.5.1.3, 3.5.1.4, 3.5.1.5, 3.5.1.6, 3.5.1.12, 3.5.1.19, 3.5.1.20, 3.5.1.29, 3.5.1.30, 3.5.1.35, 3.5.1.38, 3.5.1.42, 3.5.1.43, 3.5.1.44), no gene assigned.
- NH3 + Amide -> H2O + H+ + Amidines in the cytosol. rxn07059 (EC 3.5.3.5, 3.5.3.6, 3.5.3.9, 3.5.3.12, 3.5.3.13), no gene assigned.
- 2 GTP <-> 2 PPi + cdiGMP in the cytosol. rxn07846 (EC 4.6.1.-), no gene assigned.
- NADPH + H+ + 3-oxo-cis-dodec-5-enoyl-[acyl-carrier protein] -> NADP + (R)-3-hydroxy-cis-dodec-5-enoyl-[acyl-carrier protein] in the cytosol. 3-oxoacyl-[acyl-carrier-protein] reductase (n-C12:1) (EC 1.1.1.100), no gene assigned.
- NADPH + H+ + 3-oxo-cis-myristol-7-eoyl-[acyl-carrier protein] -> NADP + (R)-3-hydroxy-cis-myristol-7-eoyl-[acyl-carrier protein] in the cytosol. 3-oxoacyl-[acyl-carrier-protein] reductase (n-C14:1) (EC 1.1.1.100), no gene assigned.
- NADPH + H+ + 3-oxo-cis-palm-9-eoyl-[acyl-carrier protein] -> NADP + (R)-3-hydroxy-cis-palm-9-eoyl-[acyl-carrier protein] in the cytosol. 3-oxoacyl-[acyl-carrier-protein] reductase (n-C16:1) (EC 1.1.1.100), no gene assigned.
- NADPH + H+ + 3-Oxooctadecanoyl-[acyl-carrier protein] -> NADP + R-3-Hydroxyoctadecanoyl-acyl-carrierprotein- in the cytosol. 3-oxoacyl-[acyl-carrier-protein] reductase (n-C18:0) (EC 1.1.1.100), no gene assigned.
- NADPH + H+ + 3-oxo-cis-vacc-11-enoyl-[acyl-carrier protein] -> NADP + (R)-3-hydroxy-cis-vacc-11-enoyl-[acyl-carrier protein] in the cytosol. 3-oxoacyl-[acyl-carrier-protein] reductase (n-C18:1) (EC 1.1.1.100), no gene assigned.
- NADPH + H+ + Acetoacetyl-ACP -> NADP + (R)-3-Hydroxyacyl-[acyl-carrier protein] in the cytosol. 3-oxoacyl-[acyl-carrier-protein] reductase (n-C4:0) (EC 1.1.1.100), no gene assigned.
- H2O + Arbutin-6P -> D-glucose-6-phosphate + Quinol in the cytosol. Arbutin 6-phosphate glucohydrolase (EC 3.2.1.86), no gene assigned.
- 2 S-Adenosyl-L-methionine + phosphatidylethanolamine dihexadec-9enoyl -> 2 S-Adenosyl-homocysteine + 3 H+ + cyclopropane phosphatidylethanolamine dihexadec-9,10-cyclo-anoyl in the cytosol. cyclopropane fatty acid synthase (Phosphatidylethanolamine, n-C16:0) (EC 2.1.1.79), no gene assigned.
- 2 S-Adenosyl-L-methionine + Phosphatidylglycerol dihexadec-9-enoyl -> 2 S-Adenosyl-homocysteine + 2 H+ + cyclopropane phosphatidylglycerol dihexadec-9,10-cyclo-anoyl in the cytosol. cyclopropane fatty acid synthase (Phosphatidylglycerol, n-C16:0) (EC 2.1.1.79), no gene assigned.
- 2 S-Adenosyl-L-methionine + phosphatidylethanolamine dioctadec-11-enoyl -> 2 S-Adenosyl-homocysteine + 3 H+ + cyclopropane phosphatidylethanolamine dioctadec-11,12-cyclo-anoyl in the cytosol. cyclopropane fatty acid synthase (Phosphatidylethanolamine, n-C18:0) (EC 2.1.1.79), no gene assigned.
- 2 S-Adenosyl-L-methionine + Phosphatidylglycerol dioctadec-11-enoyl -> 2 S-Adenosyl-homocysteine + 2 H+ + cyclopropane phosphatidylglycerol dioctadec-11,12-cyclo-anoyl in the cytosol. cyclopropane fatty acid synthase (Phosphatidylglycerol, n-C18:0) (EC 2.1.1.79), no gene assigned.
- NADH + H+ + trans-3-cis-5-dodecenoyl-[acyl-carrier protein] -> NAD + cis-dodec-5-enoyl-[acyl-carrier protein] in the cytosol. enoyl-[acyl-carrier-protein] reductase (NADH) (n-C12:1) (EC 1.3.1.9), no gene assigned.
- NADH + H+ + trans-3-cis-7-myristoleoyl-[acyl-carrier protein] -> NAD + Tetradecenoyl-ACP in the cytosol. enoyl-[acyl-carrier-protein] reductase (NADH) (n-C14:1) (EC 1.3.1.9), no gene assigned.
- NADH + H+ + trans-3-cis-9-palmitoleoyl-[acyl-carrier protein] -> NAD + Hexadecenoyl-ACP in the cytosol. enoyl-[acyl-carrier-protein] reductase (NADH) (n-C16:1) (EC 1.3.1.9), no gene assigned.
- NADH + H+ + trans-octadec-2-enoyl-[acyl-carrier protein] -> NAD + Octadecanoyl-ACP in the cytosol. enoyl-[acyl-carrier-protein] reductase (NADH) (n-C18:0) (EC 1.3.1.9), no gene assigned.
- NADH + H+ + trans-3-cis-11-vacceoyl-[acyl-carrier protein] -> NAD + Octadecenoyl-ACP in the cytosol. enoyl-[acyl-carrier-protein] reductase (NADH) (n-C18:1) (EC 1.3.1.9), no gene assigned.
- ATP + CoA + H+ + Decanoate -> PPi + AMP + Decanoyl-CoA in the cytosol. fatty-acid-CoA ligase (decanoate transport via vectoral Co-A coupling) (EC 6.2.1.3), no gene assigned.
- ATP + CoA + H+ + Hexanoate -> PPi + AMP + Hexanoyl-CoA in the cytosol. fatty-acid-CoA ligase (hexanoate transport via vectoral Co-A coupling) (EC 6.2.1.3), no gene assigned.
- ATP + CoA + H+ + octanoate -> PPi + AMP + Octanoyl-CoA in the cytosol. fatty-acid-CoA ligase (octanoate transport via vectoral Co-A coupling) (EC 6.2.1.3), no gene assigned.
- beta D-Galactose <-> Galactose in the cytosol. aldose-1-epimerase (EC 5.1.3.3), no gene assigned.
- H2O + Glycerophosphoserine -> L-Serine + Glycerol-3-phosphate in the cytosol. Glycerophosphodiester phosphodiesterase (Glycerophosphoserine) (EC 3.1.4.46), no gene assigned.
- L-Serine + CDP-1,2-didodecanoylglycerol -> CMP + H+ + phosphatidylserine didodecanoyl in the cytosol. Phosphatidylserine syntase (n-C12:0) (EC 2.7.8.8), no gene assigned.
- L-Serine + CDP-1,2-ditetradecanoylglycerol -> CMP + H+ + phosphatidylserine ditetradecanoyl in the cytosol. Phosphatidylserine syntase (n-C14:0) (EC 2.7.8.8), no gene assigned.
- L-Serine + CDP-1,2-ditetradec-7-enoylglycerol -> CMP + H+ + phosphatidylserine ditetradec-7-enoyl in the cytosol. Phosphatidylserine syntase (n-C14:1) (EC 2.7.8.8), no gene assigned.
- L-Serine + CDP-1,2-dihexadecanoylglycerol -> CMP + H+ + phosphatidylserine dihexadecanoyl in the cytosol. Phosphatidylserine syntase (n-C16:0) (EC 2.7.8.8), no gene assigned.
- L-Serine + CDP-1,2-dihexadec-9-enoylglycerol -> CMP + H+ + phosphatidylserine dihexadec-9-enoyl in the cytosol. Phosphatidylserine syntase (n-C16:1) (EC 2.7.8.8), no gene assigned.
- L-Serine + CDP-1,2-dioctadecanoylglycerol -> CMP + H+ + phosphatidylserine dioctadecanoyl in the cytosol. Phosphatidylserine syntase (n-C18:0) (EC 2.7.8.8), no gene assigned.
- L-Serine + CDP-1,2-dioctadec-11-enoylglycerol -> CMP + H+ + phosphatidylserine dioctadec-11-enoyl in the cytosol. Phosphatidylserine syntase (n-C18:1) (EC 2.7.8.8), no gene assigned.
- L-Serine + CDP-diacylglycerol -> CMP + phosphatidylserine (Ecoli) in the cytosol. Phosphatidylserine syntase (Ecoli) (EC 2.7.8.8), no gene assigned.
- L-Serine + CDP-1,2-diisoheptadecanoylglycerol -> CMP + H+ + Diisoheptadecanoylphosphatidylserine in the cytosol. isoheptadecanoyl-CDPdiacylglycerol-serine O-phosphatidyltransferase (EC 2.7.8.8), no gene assigned.
- L-Serine + CDP-1,2-dianteisoheptadecanoylglycerol -> CMP + H+ + Dianteisoheptadecanoylphosphatidylserine in the cytosol. anteisoheptadecanoyl-CDPdiacylglycerol-serine O-phosphatidyltransferase (EC 2.7.8.8), no gene assigned.
- L-Serine + CDP-1,2-diisotetradecanoylglycerol -> CMP + H+ + Diisotetradecanoylphosphatidylserine in the cytosol. isotetradecanoyl-CDPdiacylglycerol-serine O-phosphatidyltransferase (EC 2.7.8.8), no gene assigned.
- L-Serine + CDP-1,2-diisopentadecanoylglycerol -> CMP + H+ + Diisopentadecanoylphosphatidylserine in the cytosol. isopentadecanoyl-CDPdiacylglycerol-serine O-phosphatidyltransferase (EC 2.7.8.8), no gene assigned.
- L-Serine + CDP-1,2-dianteisopentadecanoylglycerol -> CMP + H+ + Dianteisopentadecanoylphosphatidylserine in the cytosol. anteisopentadecanoyl-CDPdiacylglycerol-serine O-phosphatidyltransferase (EC 2.7.8.8), no gene assigned.
- L-Serine + CDP-1,2-diisohexadecanoylglycerol -> CMP + H+ + Diisohexadecanoylphosphatidylserine in the cytosol. isohexadecanoyl-CDPdiacylglycerol-serine O-phosphatidyltransferase (EC 2.7.8.8), no gene assigned.
- ATP + L-Lysine + H+ + tRNA(Lys) -> PPi + AMP + L-Lysine-tRNA (Lys) in the cytosol. Lysyl-tRNA synthetase (EC 6.1.1.6), no gene assigned.
- H2O + two disacharide linked murein units, pentapeptide crosslinked tetrapeptide (A2pm->D-ala) (middle of chain) <-> Ala-Ala + two disacharide linked murein units, tripeptide crosslinked tetrapeptide (A2pm->D-ala) (middle of chain) in the cytosol. murein L,D-carboxypeptidase (murein5px4p) (periplasm) (EC 3.4.17.13), no gene assigned.
- H2O + two linked disacharide pentapeptide murein units (uncrosslinked, middle of chain) <-> Ala-Ala + two linked disacharide pentapeptide and tripeptide murein units (uncrosslinked, middle of chain) in the cytosol. murein L,D-carboxypeptidase (murein5p5p) (periplasm) (EC 3.4.17.13), no gene assigned.
- H2O + dIMP -> Phosphate + H+ + Deoxyinosine in the cytosol. 5'-nucleotidase (dIMP) (EC 3.1.3.5), no gene assigned.
- H2O + phosphatidylethanolamine didodecanoyl -> H+ + ddca + 2-Acyl-sn-glycero-3-phosphoethanolamine dodecanoyl in the cytosol. Phospholipase A1 (phosphatidylethanolamine, n-C12:0) (periplasm) (EC 3.1.1.32), no gene assigned.
- H2O + 2-Acyl-sn-glycero-3-phosphoethanolamine dodecanoyl -> H+ + Glycerophosphoethanolamine + ddca in the cytosol. Lysophospholipase L2 (2-acylglycerophosphoethanolamine, n-C12:0) (EC 3.1.1.5), no gene assigned.
- H2O + phosphatidylethanolamine ditetradecanoyl -> H+ + Myristic acid + 2-Acyl-sn-glycero-3-phosphoethanolamine tetradecanoyl in the cytosol. Phospholipase A1 (phosphatidylethanolamine, n-C14:0) (periplasm) (EC 3.1.1.32), no gene assigned.
- H2O + 2-Acyl-sn-glycero-3-phosphoethanolamine tetradecanoyl -> H+ + Glycerophosphoethanolamine + Myristic acid in the cytosol. Lysophospholipase L2 (2-acylglycerophosphoethanolamine, n-C14:0) (EC 3.1.1.5), no gene assigned.
- H2O + phosphatidylethanolamine ditetradec-7-enoyl -> H+ + tetradecenoate + 2-Acyl-sn-glycero-3-phosphoethanolamine tetradec-7-enoyl in the cytosol. Phospholipase A1 (phosphatidylethanolamine, n-C14:1) (periplasm) (EC 3.1.1.32), no gene assigned.
- H2O + 2-Acyl-sn-glycero-3-phosphoethanolamine tetradec-7-enoyl -> H+ + Glycerophosphoethanolamine + tetradecenoate in the cytosol. Lysophospholipase L2 (2-acylglycerophosphoethanolamine, n-C14:1) (EC 3.1.1.5), no gene assigned.
- H2O + phosphatidylethanolamine dihexadecanoyl -> H+ + Palmitate + 2-Acyl-sn-glycero-3-phosphoethanolamine (n-C16:0) in the cytosol. Phospholipase A1 (phosphatidylethanolamine, n-C16:0) (periplasm) (EC 3.1.1.32), no gene assigned.
- H2O + 2-Acyl-sn-glycero-3-phosphoethanolamine (n-C16:0) -> H+ + Palmitate + Glycerophosphoethanolamine in the cytosol. Lysophospholipase L2 (2-acylglycerophosphoethanolamine, n-C16:0) (EC 3.1.1.5), no gene assigned.
- H2O + phosphatidylethanolamine dihexadec-9enoyl -> H+ + hexadecenoate + 2-Acyl-sn-glycero-3-phosphoethanolamine hexadec-9-enoyl in the cytosol. Phospholipase A1 (phosphatidylethanolamine, n-C16:1) (periplasm) (EC 3.1.1.32), no gene assigned.
- H2O + 2-Acyl-sn-glycero-3-phosphoethanolamine hexadec-9-enoyl -> H+ + Glycerophosphoethanolamine + hexadecenoate in the cytosol. Lysophospholipase L2 (2-acylglycerophosphoethanolamine, n-C16:1) (EC 3.1.1.5), no gene assigned.
- H2O + phosphatidylethanolamine dioctadecanoyl -> H+ + ocdca + 2-Acyl-sn-glycero-3-phosphoethanolamine (n-C18:0) in the cytosol. Phospholipase A1 (phosphatidylethanolamine, n-C18:0) (periplasm) (EC 3.1.1.32), no gene assigned.
- H2O + 2-Acyl-sn-glycero-3-phosphoethanolamine (n-C18:0) -> H+ + Glycerophosphoethanolamine + ocdca in the cytosol. Lysophospholipase L2 (2-acylglycerophosphoethanolamine, n-C18:0) (EC 3.1.1.5), no gene assigned.
- H2O + phosphatidylethanolamine dioctadec-11-enoyl -> H+ + octadecenoate + 2-Acyl-sn-glycero-3-phosphoethanolamine octadec-11-enoyl in the cytosol. Phospholipase A1 (phosphatidylethanolamine, n-C18:1) (periplasm) (EC 3.1.1.32), no gene assigned.
- H2O + 2-Acyl-sn-glycero-3-phosphoethanolamine octadec-11-enoyl -> H+ + Glycerophosphoethanolamine + octadecenoate in the cytosol. Lysophospholipase L2 (2-acylglycerophosphoethanolamine, n-C18:1) (EC 3.1.1.5), no gene assigned.
- H2O + Phosphatidylglycerol didodecanoyl -> H+ + ddca + 2-Acyl-sn-glycero-3-phosphoglycerol dodecanoyl in the cytosol. Phospholipase A1 (phosphatidylglycerol, n-C12:0) (periplasm) (EC 3.1.1.32), no gene assigned.
- H2O + 2-Acyl-sn-glycero-3-phosphoglycerol dodecanoyl -> H+ + ddca + Glycerophosphoglycerol in the cytosol. Lysophospholipase L2 (2-acylglycerophosphoglycerol, n-C12:0) (EC 3.1.1.5), no gene assigned.
- H2O + Glycerophosphoglycerol -> Glycerol-3-phosphate + Glycerol in the cytosol. Glycerophosphodiester phosphodiesterase (Glycerophosphoglycerol) (EC 3.1.4.46), no gene assigned.
- H2O + Phosphatidylglycerol ditetradecanoyl -> H+ + Myristic acid + 2-Acyl-sn-glycero-3-phosphoglycerol tetradecanoyl in the cytosol. Phospholipase A1 (phosphatidylglycerol, n-C14:0) (periplasm) (EC 3.1.1.32), no gene assigned.
- H2O + 2-Acyl-sn-glycero-3-phosphoglycerol tetradecanoyl -> H+ + Glycerophosphoglycerol + Myristic acid in the cytosol. Lysophospholipase L2 (2-acylglycerophosphoglycerol, n-C14:0) (EC 3.1.1.5), no gene assigned.
- H2O + Phosphatidylglycerol ditetradec-7-enoyl -> H+ + tetradecenoate + 2-Acyl-sn-glycero-3-phosphoglycerol tetradec-7-enoyl in the cytosol. Phospholipase A1 (phosphatidylglycerol, n-C14:1) (periplasm) (EC 3.1.1.32), no gene assigned.
- H2O + 2-Acyl-sn-glycero-3-phosphoglycerol tetradec-7-enoyl -> H+ + Glycerophosphoglycerol + tetradecenoate in the cytosol. Lysophospholipase L2 (2-acylglycerophosphoglycerol, n-C14:1) (EC 3.1.1.5), no gene assigned.
- H2O + Phosphatidylglycerol dihexadecanoyl -> H+ + Palmitate + 2-Acyl-sn-glycero-3-phosphoglycerol hexadecanoyl in the cytosol. Phospholipase A1 (phosphatidylglycerol, n-C16:0) (periplasm) (EC 3.1.1.32), no gene assigned.
- H2O + 2-Acyl-sn-glycero-3-phosphoglycerol hexadecanoyl -> H+ + Palmitate + Glycerophosphoglycerol in the cytosol. Lysophospholipase L2 (2-acylglycerophosphoglycerol, n-C16:0) (EC 3.1.1.5), no gene assigned.
- H2O + Phosphatidylglycerol dihexadec-9-enoyl -> H+ + hexadecenoate + 2-Acyl-sn-glycero-3-phosphoglycerol hexadec-9-enoyl in the cytosol. Phospholipase A1 (phosphatidylglycerol, n-C16:1) (periplasm) (EC 3.1.1.32), no gene assigned.
- H2O + 2-Acyl-sn-glycero-3-phosphoglycerol hexadec-9-enoyl -> H+ + Glycerophosphoglycerol + hexadecenoate in the cytosol. Lysophospholipase L2 (2-acylglycerophosphoglycerol, n-C16:1) (EC 3.1.1.5), no gene assigned.
- H2O + Phosphatidylglycerol dioctadecanoyl -> H+ + ocdca + 2-Acyl-sn-glycero-3-phosphoglycerol octadecanoyl in the cytosol. Phospholipase A1 (phosphatidylglycerol, n-C18:0) (periplasm) (EC 3.1.1.32), no gene assigned.
- H2O + 2-Acyl-sn-glycero-3-phosphoglycerol octadecanoyl -> H+ + ocdca + Glycerophosphoglycerol in the cytosol. Lysophospholipase L2 (2-acylglycerophosphoglycerol, n-C18:0) (EC 3.1.1.5), no gene assigned.
- H2O + Phosphatidylglycerol dioctadec-11-enoyl -> H+ + octadecenoate + 2-Acyl-sn-glycero-3-phosphoglycerol octadec-11-enoyl in the cytosol. Phospholipase A1 (phosphatidylglycerol, n-C18:1) (periplasm) (EC 3.1.1.32), no gene assigned.
- H2O + 2-Acyl-sn-glycero-3-phosphoglycerol octadec-11-enoyl -> H+ + Glycerophosphoglycerol + octadecenoate in the cytosol. Lysophospholipase L2 (2-acylglycerophosphoglycerol, n-C18:1) (EC 3.1.1.5), no gene assigned.
- H2O + phosphatidylethanolamine didodecanoyl -> H+ + ddca + 1-Acyl-sn-glycero-3-phosphoethanolamine dodecanoyl in the cytosol. Phospholipase A2 (phosphatidylethanolamine, n-C12:0) (periplasm) (EC 3.1.1.4), no gene assigned.
- H2O + 1-Acyl-sn-glycero-3-phosphoethanolamine dodecanoyl -> H+ + Glycerophosphoethanolamine + ddca in the cytosol. Lysophospholipase L1 (2-acylglycerophosphoethanolamine, n-C12:0) (periplasm) (EC 3.1.1.5), no gene assigned.
- H2O + phosphatidylethanolamine ditetradecanoyl -> H+ + Myristic acid + 1-Acyl-sn-glycero-3-phosphoethanolamine tetradecanoyl in the cytosol. Phospholipase A2 (phosphatidylethanolamine, n-C14:0) (periplasm) (EC 3.1.1.4), no gene assigned.
- H2O + 1-Acyl-sn-glycero-3-phosphoethanolamine tetradecanoyl -> H+ + Glycerophosphoethanolamine + Myristic acid in the cytosol. Lysophospholipase L1 (2-acylglycerophosphoethanolamine, n-C14:0) (periplasm) (EC 3.1.1.5), no gene assigned.
- H2O + phosphatidylethanolamine ditetradec-7-enoyl -> H+ + tetradecenoate + 1-Acyl-sn-glycero-3-phosphoethanolamine tetradec-7-enoyl in the cytosol. Phospholipase A2 (phosphatidylethanolamine, n-C14:1) (periplasm) (EC 3.1.1.4), no gene assigned.
- H2O + 1-Acyl-sn-glycero-3-phosphoethanolamine tetradec-7-enoyl -> H+ + Glycerophosphoethanolamine + tetradecenoate in the cytosol. Lysophospholipase L1 (2-acylglycerophosphoethanolamine, n-C14:1) (periplasm) (EC 3.1.1.5), no gene assigned.
- H2O + phosphatidylethanolamine dihexadecanoyl -> H+ + Palmitate + 1-Acyl-sn-glycero-3-phosphoethanolamine hexadecanoyl in the cytosol. Phospholipase A2 (phosphatidylethanolamine, n-C16:0) (periplasm) (EC 3.1.1.4), no gene assigned.
- H2O + 1-Acyl-sn-glycero-3-phosphoethanolamine hexadecanoyl -> H+ + Palmitate + Glycerophosphoethanolamine in the cytosol. Lysophospholipase L1 (2-acylglycerophosphoethanolamine, n-C16:0) (periplasm) (EC 3.1.1.5), no gene assigned.
- H2O + phosphatidylethanolamine dihexadec-9enoyl -> H+ + hexadecenoate + 1-Acyl-sn-glycero-3-phosphoethanolamine hexadec-9-enoyl in the cytosol. Phospholipase A2 (phosphatidylethanolamine, n-C16:1) (periplasm) (EC 3.1.1.4), no gene assigned.
- H2O + 1-Acyl-sn-glycero-3-phosphoethanolamine hexadec-9-enoyl -> H+ + Glycerophosphoethanolamine + hexadecenoate in the cytosol. Lysophospholipase L1 (2-acylglycerophosphoethanolamine, n-C16:1) (periplasm) (EC 3.1.1.5), no gene assigned.
- H2O + phosphatidylethanolamine dioctadec-11-enoyl -> H+ + L-2-Lysophosphatidylethanolamine + octadecenoate in the cytosol. Phospholipase A2 (phosphatidylethanolamine, n-C18:1) (periplasm) (EC 3.1.1.4), no gene assigned.
- H2O + Phosphatidylglycerol didodecanoyl -> H+ + ddca + 1-Acyl-sn-glycero-3-phosphoglycerol dodecanoyl in the cytosol. Phospholipase A2 (phosphatidylglycerol, n-C12:0) (periplasm) (EC 3.1.1.4), no gene assigned.
- H2O + 1-Acyl-sn-glycero-3-phosphoglycerol dodecanoyl -> H+ + ddca + Glycerophosphoglycerol in the cytosol. Lysophospholipase L1 (2-acylglycerophosphoglycerol, n-C12:0) (periplasm) (EC 3.1.1.5), no gene assigned.
- H2O + Phosphatidylglycerol ditetradecanoyl -> H+ + Myristic acid + 1-Acyl-sn-glycero-3-phosphoglycerol tetradecanoyl in the cytosol. Phospholipase A2 (phosphatidylglycerol, n-C14:0) (periplasm) (EC 3.1.1.4), no gene assigned.
- H2O + 1-Acyl-sn-glycero-3-phosphoglycerol tetradecanoyl -> H+ + Glycerophosphoglycerol + Myristic acid in the cytosol. Lysophospholipase L1 (2-acylglycerophosphoglycerol, n-C14:0) (periplasm) (EC 3.1.1.5), no gene assigned.
- H2O + Phosphatidylglycerol ditetradec-7-enoyl -> H+ + tetradecenoate + 1-Acyl-sn-glycero-3-phosphoglycerol tetradec-7-enoyl in the cytosol. Phospholipase A2 (phosphatidylglycerol, n-C14:1) (periplasm) (EC 3.1.1.4), no gene assigned.
- H2O + 1-Acyl-sn-glycero-3-phosphoglycerol tetradec-7-enoyl -> H+ + Glycerophosphoglycerol + tetradecenoate in the cytosol. Lysophospholipase L1 (2-acylglycerophosphoglycerol, n-C14:1) (periplasm) (EC 3.1.1.5), no gene assigned.
- H2O + Phosphatidylglycerol dihexadecanoyl -> H+ + Palmitate + 1-Acyl-sn-glycero-3-phosphoglycerol hexadecanoyl in the cytosol. Phospholipase A2 (phosphatidylglycerol, n-C16:0) (periplasm) (EC 3.1.1.4), no gene assigned.
- H2O + 1-Acyl-sn-glycero-3-phosphoglycerol hexadecanoyl -> H+ + Palmitate + Glycerophosphoglycerol in the cytosol. Lysophospholipase L1 (2-acylglycerophosphoglycerol, n-C16:0) (periplasm) (EC 3.1.1.5), no gene assigned.
- H2O + Phosphatidylglycerol dihexadec-9-enoyl -> H+ + hexadecenoate + 1-Acyl-sn-glycero-3-phosphoglycerol hexadec-9-enoyl in the cytosol. Phospholipase A2 (phosphatidylglycerol, n-C16:1) (periplasm) (EC 3.1.1.4), no gene assigned.
- H2O + 1-Acyl-sn-glycero-3-phosphoglycerol hexadec-9-enoyl -> H+ + Glycerophosphoglycerol + hexadecenoate in the cytosol. Lysophospholipase L1 (2-acylglycerophosphoglycerol, n-C16:1) (periplasm) (EC 3.1.1.5), no gene assigned.
- H2O + Phosphatidylglycerol dioctadecanoyl -> H+ + ocdca + 1-Acyl-sn-glycero-3-phosphoglycerol octadecanoyl in the cytosol. Phospholipase A2 (phosphatidylglycerol, n-C18:0) (periplasm) (EC 3.1.1.4), no gene assigned.
- H2O + 1-Acyl-sn-glycero-3-phosphoglycerol octadecanoyl -> H+ + ocdca + Glycerophosphoglycerol in the cytosol. Lysophospholipase L1 (2-acylglycerophosphoglycerol, n-C18:0) (periplasm) (EC 3.1.1.5), no gene assigned.
- H2O + Phosphatidylglycerol dioctadec-11-enoyl -> H+ + octadecenoate + 1-Acyl-sn-glycero-3-phosphoglycerol octadec-11-enoyl in the cytosol. Phospholipase A2 (phosphatidylglycerol, n-C18:1) (periplasm) (EC 3.1.1.4), no gene assigned.
- H2O + 1-Acyl-sn-glycero-3-phosphoglycerol octadec-11-enoyl -> H+ + Glycerophosphoglycerol + octadecenoate in the cytosol. Lysophospholipase L1 (2-acylglycerophosphoglycerol, n-C18:1) (periplasm) (EC 3.1.1.5), no gene assigned.
- ATP + Phosphate + H+ <-> ADP + PPi in the cytosol. polyphosphate kinase (EC 2.7.4.1), no gene assigned.
- H2O + ATP + GTP + Sulfate -> Phosphate + PPi + GDP + APS in the cytosol. Sulfate adenyltransferase (EC 2.7.7.4), no gene assigned.
- H2O + UDP-N-acetyl-D-galactosamine -> UMP + N-Acetyl-D-galactosamine 1-phosphate in the cytosol. UDP-N-acetyl-D-galactosamine pyrophosphohydrolase (periplasm) (EC 3.6.1.45), no gene assigned.
- Undecaprenylphosphate + UDP-N-acetylmuramoyl-L-alanyl-D-glutamyl-L-lysyl-D-alanyl-D-alanine <-> UMP + N-acetylmuramoyl-L-alanyl-D-glutamyl-L-lysyl-D-alanyl-D-alanine-diphosphoundecaprenol in the cytosol. UDPMurAc(oyl-L-Ala-D-gamma-Glu-L-Lys-D-Ala-D-Ala):undecaprenyl- (EC 2.7.8.13), no gene assigned.
- UDP-N-acetylglucosamine + N-acetylmuramoyl-L-alanyl-D-glutamyl-L-lysyl-D-alanyl-D-alanine-diphosphoundecaprenol <-> UDP + Undecaprenyl-diphospho-N-acetylmuramoyl-(N-acetylglucosamine)-L-alanyl-D-glutamyl-L-lysyl-D-alanyl-D-alanine in the cytosol. UDP-N-acetylglucosamine-N-acetylmuramyl-(pentapeptide)pyrophosphoryl-undecaprenol N-acetylglucosamine transferase (EC 2.4.1.227), no gene assigned.
- H2O + UDP-N-acetylglucosamine -> UMP + N-Acetyl-D-glucosamine1-phosphate in the cytosol. UDP-N-acetyl-D-glucosamine pyrophosphohydrolase (periplasm) (EC 3.6.1.45), no gene assigned.
- H2O + UDP-galactose -> UMP + D-Galactose 1-phosphate in the cytosol. UDPgalactose pyrophosphohydrolase (EC 3.6.1.45), no gene assigned.
- H2O + UDPglucuronate -> UMP + D-Glucuronate 1-phosphate in the cytosol. UDP-D-glucuronate pyrophosphohydrolase (periplasm) (EC 3.6.1.45), no gene assigned.
- NADH + H+ + L-Sorbose -> NAD + D-Gulitol in the cytosol. L-sorbitol dehydrogenase (L-sorbose-producing) (EC 1.1.1.14), no gene assigned.
- Amylose <-> Glycogen in the cytosol. 1,4-alpha-glucan branching enzyme (EC 2.4.1.18), no gene assigned.
- Phosphate + H+ + Glycogen <-> Glucose-1-phosphate + glycogen(n-1) in the cytosol. cpd00155 phosphorylase (EC 2.4.1.1), no gene assigned.
- Phosphate + H+ + branching glycogen <-> Glucose-1-phosphate + glycogen(n-1)branch in the cytosol. glycogen phosphorylase (EC 2.4.1.1), no gene assigned.
- ADPglucose + glycogen(n-1) <-> ADP + Glycogen in the cytosol. glycogen synthase (ADPGlc) (EC 2.4.1.21), no gene assigned.
- Glycogen <-> branching glycogen in the cytosol. 1,4-alpha-glucan branching enzyme (glycogen -> bglycogen) (EC 2.4.1.18), no gene assigned.
- NADH + L-Glutamyl 5-phosphate <-> NAD + Phosphate + L-Glutamate5-semialdehyde in the cytosol. glutamate-5-semialdehyde dehydrogenase (EC 1.2.1.41), no gene assigned.
- ATP + CoA + H+ + hexacosanoate -> PPi + AMP + Hexacosanoyl-CoA in the cytosol. fatty-acid--CoA ligase (n-C26:0), peroxisomal (EC 6.2.1.3), no gene assigned.
- ATP + CoA + H+ + tetracosanoate -> PPi + AMP + Lignoceroyl-CoA in the cytosol. fatty-acid--CoA ligase (n-C24:0), peroxisomal (EC 6.2.1.3), no gene assigned.
- ATP + CoA + H+ + octadecynoate -> PPi + AMP + Octadecynoyl-CoA in the cytosol. fatty-acid--CoA ligase (octadecynoate) (EC 6.2.1.3), no gene assigned.
- AIR -> Phosphate + Glycolaldehyde + Toxopyrimidine in the cytosol. 4-amino-5-hydroxymethyl-2-methylpyrimidine synthetase, no gene assigned.
- 2 H2O + Arabinan <-> 3 L-Arabinose in the cytosol. alpha-N-arabinofuranosidase (EC 3.2.1.55), no gene assigned.
- H2O + Salicin-6P -> D-glucose-6-phosphate + Saligenin in the cytosol. Salicin 6-phosphate glucohydrolase (EC 3.2.1.86), no gene assigned.
- H2O + 1,4-beta-D-Xylan <-> Xylose in the cytosol. xylan 1,4-beta-xylosidase (EC 3.2.1.37), no gene assigned.
- ATP + CoA + Fatty acid (Iso-C16:1) -> PPi + AMP + Iso-C16:1 CoA in the cytosol. fatty-acid--CoA ligase (Iso-C16:1) (EC 6.2.1.3), no gene assigned.
- ATP + CoA + Fatty acid (Anteiso-C17:1) -> PPi + AMP + Anteiso-C17:1 CoA in the cytosol. fatty-acid--CoA ligase (anteiso-C17:1) (EC 6.2.1.3), no gene assigned.
- ATP + CoA + Fatty acid (Iso-C17:1) -> PPi + AMP + Iso-C17:1 CoA in the cytosol. fatty-acid--CoA ligase (Iso-C17:1) (EC 6.2.1.3), no gene assigned.
- NAD + GTP -> NADP + GDP in the cytosol. NAD kinase (GTP) (EC 2.7.1.23), no gene assigned.
- NAD + dGTP -> NADP + dGDP in the cytosol. NAD kinase (dGTP) (EC 2.7.1.23), no gene assigned.
- H+ + 3-Phosphoglycerate + dGTP <-> 1,3-Bisphospho-D-glycerate + dGDP in the cytosol. rxn90002 (EC 2.7.2.3), no gene assigned.
- NAD + TTP -> NADP + dTDP in the cytosol. NAD kinase (dTTP) (EC 2.7.1.23), no gene assigned.
- 45 CDPglycerol + N-Acetyl-beta-D-mannosaminyl-1,4-N-acetyl-D- glucosaminyldiphosphoundecaprenol -> 45 CMP + Prenol-45n teichoic acid in the cytosol. CDP-glycerol:poly(glycerophosphate) glycerophosphotransferase (EC 2.7.8.12), no gene assigned.
- 45 UDP-glucose + Prenol-45n teichoic acid -> 45 UDP + Prenol-45n teichoic acid-glucose substituted in the cytosol. Poly(glycerol-phosphate) alpha-glucosyltransferase (EC 2.4.1.52), no gene assigned.
- Prenol-45n teichoic acid + Peptidoglycan polymer (n-1 subunits) -> Undecaprenylphosphate + glycerol teichoic acid (n=45), linked, unsubstituted in the cytosol. Teichoic acid (unsubstituted) export (EC 3.6.3.40), no gene assigned.
- Prenol-45n teichoic acid-alanine substituted + Peptidoglycan polymer (n-1 subunits) -> Undecaprenylphosphate + glycerol teichoic acid (n=45), linked, D-ala substituted in the cytosol. Teichoic acid (D-alanine substituted) export (EC 3.6.3.40), no gene assigned.
- 24 CDPglycerol + Diglucosyl-1,2 dipalmitoylglycerol -> 24 CMP + Palmitoyllipoteichoic acid (n=24), linked, unsubstituted in the cytosol. palmitoyl-lipoteichoic acid synthesis (n=24), linked, unsubstituted (EC 2.7.8.12), no gene assigned.
- 24 UDP-glucose + Palmitoyllipoteichoic acid (n=24), linked, unsubstituted -> 24 UDP + Palmitoyllipoteichoic acid (n=24), linked, glucose substituted in the cytosol. palmitoyl-lipoteichoic acid synthesis (n=24), linked, glucose substituted (EC 2.4.1.52), no gene assigned.
- 24 CDPglycerol + Diglucosyl-1,2 dimyristoylglycerol -> 24 CMP + Myristoyllipoteichoic acid (n=24), linked, unsubstituted in the cytosol. myristoyl-lipoteichoic acid synthesis (n=24), linked, unsubstituted (EC 2.7.8.12), no gene assigned.
- 24 UDP-glucose + Myristoyllipoteichoic acid (n=24), linked, unsubstituted -> 24 UDP + Myristoyllipoteichoic acid (n=24), linked, glucose substituted in the cytosol. myristoyl-lipoteichoic acid synthesis (n=24), linked, glucose substituted (EC 2.4.1.52), no gene assigned.
- 24 CDPglycerol + Diglucosyl-1,2 distearoylglycerol -> 24 CMP + Stearoyllipoteichoic acid (n=24), linked, unsubstituted in the cytosol. stearoyl-lipoteichoic acid synthesis (n=24), linked, unsubstituted (EC 2.7.8.12), no gene assigned.
- 24 UDP-glucose + Stearoyllipoteichoic acid (n=24), linked, unsubstituted -> 24 UDP + Stearoyllipoteichoic acid (n=24), linked, glucose substituted in the cytosol. stearoyl-lipoteichoic acid synthesis (n=24), linked, glucose substituted (EC 2.4.1.52), no gene assigned.
- 24 CDPglycerol + Diglucosyl-1,2 diisoheptadecanoylglycerol -> 24 CMP + Isoheptadecanoyllipoteichoic acid (n=24), linked, unsubstituted in the cytosol. isoheptadecanoyl-lipoteichoic acid synthesis (n=24), linked, unsubstituted (EC 2.7.8.12), no gene assigned.
- 24 UDP-glucose + Isoheptadecanoyllipoteichoic acid (n=24), linked, unsubstituted -> 24 UDP + Isoheptadecanoyllipoteichoic acid (n=24), linked, glucose substituted in the cytosol. isoheptadecanoyl-lipoteichoic acid synthesis (n=24), linked, glucose substituted (EC 2.4.1.52), no gene assigned.
- 24 CDPglycerol + Diglucosyl-1,2 dianteisoheptadecanoylglycerol -> 24 CMP + Anteisoheptadecanoyllipoteichoic acid (n=24), linked, unsubstituted in the cytosol. anteisoheptadecanoyl-lipoteichoic acid synthesis (n=24), linked, unsubstituted (EC 2.7.8.12), no gene assigned.
- 24 UDP-glucose + Anteisoheptadecanoyllipoteichoic acid (n=24), linked, unsubstituted -> 24 UDP + Anteisoheptadecanoyllipoteichoic acid (n=24), linked, glucose substituted in the cytosol. anteisoheptadecanoyl-lipoteichoic acid synthesis (n=24), linked, glucose substituted (EC 2.4.1.52), no gene assigned.
- 24 CDPglycerol + Diglucosyl-1,2 diisotetradecanoylglycerol -> 24 CMP + Isotetradecanoyllipoteichoic acid (n=24), linked, unsubstituted in the cytosol. isotetradecanoyl-lipoteichoic acid synthesis (n=24), linked, unsubstituted (EC 2.7.8.12), no gene assigned.
- 24 UDP-glucose + Isotetradecanoyllipoteichoic acid (n=24), linked, unsubstituted -> 24 UDP + Isotetradecanoyllipoteichoic acid (n=24), linked, glucose substituted in the cytosol. isotetradecanoyl-lipoteichoic acid synthesis (n=24), linked, glucose substituted (EC 2.4.1.52), no gene assigned.
- 24 CDPglycerol + Diglucosyl-1,2 diisopentadecanoylglycerol -> 24 CMP + Isopentadecanoyllipoteichoic acid (n=24), linked, unsubstituted in the cytosol. isopentadecanoyl-lipoteichoic acid synthesis (n=24), linked, unsubstituted (EC 2.7.8.12), no gene assigned.
- 24 UDP-glucose + Isopentadecanoyllipoteichoic acid (n=24), linked, unsubstituted -> 24 UDP + Isopentadecanoyllipoteichoic acid (n=24), linked, glucose substituted in the cytosol. isopentadecanoyl-lipoteichoic acid synthesis (n=24), linked, glucose substituted (EC 2.4.1.52), no gene assigned.
- 24 CDPglycerol + Diglucosyl-1,2 dianteisopentadecanoylglycerol -> 24 CMP + Anteisopentadecanoyllipoteichoic acid (n=24), linked, unsubstituted in the cytosol. anteisopentadecanoyl-lipoteichoic acid synthesis (n=24), linked, unsubstituted (EC 2.7.8.12), no gene assigned.
- 24 UDP-glucose + Anteisopentadecanoyllipoteichoic acid (n=24), linked, unsubstituted -> 24 UDP + Anteisopentadecanoyllipoteichoic acid (n=24), linked, glucose substituted in the cytosol. anteisopentadecanoyl-lipoteichoic acid synthesis (n=24), linked, glucose substituted (EC 2.4.1.52), no gene assigned.
- 24 CDPglycerol + Diglucosyl-1,2 diisohexadecanoylglycerol -> 24 CMP + Isohexadecanoyllipoteichoic acid (n=24), linked, unsubstituted in the cytosol. isohexadecanoyl-lipoteichoic acid synthesis (n=24), linked, unsubstituted (EC 2.7.8.12), no gene assigned.
- 24 UDP-glucose + Isohexadecanoyllipoteichoic acid (n=24), linked, unsubstituted -> 24 UDP + Isohexadecanoyllipoteichoic acid (n=24), linked, glucose substituted in the cytosol. isohexadecanoyl-lipoteichoic acid synthesis (n=24), linked, glucose substituted (EC 2.4.1.52), no gene assigned.
- ATP + CoA + H+ + fa1 -> PPi + AMP + Iso-C14:0 CoA in the cytosol. fatty-acid--CoA ligase (Iso-C14:0) (EC 6.2.1.3), no gene assigned.
- ATP + CoA + H+ + fa4 -> PPi + AMP + Anteiso-C15:0 CoA in the cytosol. fatty-acid--CoA ligase (anteiso-C15:0) (EC 6.2.1.3), no gene assigned.
- ATP + CoA + H+ + fa3 -> PPi + AMP + Iso-C15:0 CoA in the cytosol. fatty-acid--CoA ligase (Iso-C15:0) (EC 6.2.1.3), no gene assigned.
- ATP + CoA + H+ + fa6 -> PPi + AMP + Iso-C16:0 CoA in the cytosol. fatty-acid--CoA ligase (Iso-C16:0) (EC 6.2.1.3), no gene assigned.
- ATP + CoA + H+ + fa12 -> PPi + AMP + Anteiso-C17:0 CoA in the cytosol. fatty-acid--CoA ligase (anteiso-C17:0) (EC 6.2.1.3), no gene assigned.
- ATP + CoA + H+ + fa11 -> PPi + AMP + Iso-C17:0 CoA in the cytosol. fatty-acid--CoA ligase (Iso-C17:0) (EC 6.2.1.3), no gene assigned.
- S-Adenosyl-L-methionine + tRNA uridine -> S-Adenosyl-homocysteine + H+ + tRNA containing thymine in the cytosol. S-Adenosyl-L-methionine:tRNA (uracil-5-)-methyltransferase (EC 2.1.1.35), no gene assigned.
- H2O + Penicillin G -> H+ + Benzylpenicilloic acid in the cytosol. rxn11599 (EC 3.5.2.6), no gene assigned.
- S-Adenosyl-L-methionine + tRNA UpsiC -> S-Adenosyl-homocysteine + H+ + tRNA TpsiC in the cytosol. S-Adenosyl-L-methionine:tRNA (uracil-5-)-methyltransferase (EC 2.1.1.35), no gene assigned.
- H2O + Plasmenylcholine -> Carboxylic acid + H+ + 1-Alkenylglycerophosphocholine in the cytosol. Plasmenylcholine 2-acylhydrolase (EC 3.1.1.4), no gene assigned.
- Fe2+ + Protoporphyrin <-> Heme + 2 H+ in the cytosol. ferrochelatase, no gene assigned.
- NADPH + H+ + 3-Oxodecanoyl-CoA <-> NADP + (R)-Hydroxydecanoyl-CoA in the cytosol. (3R)-3-Hydroxyacyl-CoA:NADP+ oxidoreductase (EC 1.1.1.36), no gene assigned.
- NADPH + H+ + 3-Oxododecanoyl-CoA <-> NADP + (R)-3-Hydroxydodecanoyl-CoA in the cytosol. (R)-Hydroxyacyl-CoA:NADP oxidoreductase (EC 1.1.1.36), no gene assigned.
- NADPH + H+ + 3-Oxotetradecanoyl-CoA <-> NADP + (R)-3-hydroxytetradecanoyl-coa in the cytosol. (3R)-3-Hydroxyacyl-CoA:NADP+ oxidoreductase (EC 1.1.1.36), no gene assigned.
- NADPH + H+ + 3-Oxohexanoyl-CoA <-> NADP + (R)-Hydroxyhexanoyl-CoA in the cytosol. (3R)-3-Hydroxyacyl-CoA:NADP+ oxidoreductase (EC 1.1.1.36), no gene assigned.
- NADPH + H+ + 3-Oxooctanoyl-CoA <-> NADP + (R)-Hydroxyoctanoyl-CoA in the cytosol. (3R)-3-Hydroxyacyl-CoA:NADP+ oxidoreductase (EC 1.1.1.36), no gene assigned.
- H2O + Crotonyl-CoA <-> 3-Hydroxybutyryl-CoA in the cytosol. 3-Hydroxybutyryl-CoA-hydratase, no gene assigned.
- NAD + 3-Hydroxybutyryl-CoA <-> NADH + H+ + Acetoacetyl-CoA in the cytosol. 3-Hydroxybutyryl-CoA-reductase, no gene assigned.
- NADP + H+ + ferrodoxin (reduced form 4:2) <-> NADPH + ferrodoxin (oxidized form 4:2) in the cytosol. ferredoxin-NADP reductase (EC 1.18.1.2), no gene assigned.
- 4-Aminobutanal + 1,3-Propanediamine + FADH2 -> H2O + FAD + Spermidine in the cytosol. Spermidine dehydrogenase, no gene assigned.
- 2 Undecaprenyl-diphospho-N-acetylmuramoyl--N-acetylglucosamine-L-ala-D-glu-meso-2-6-diaminopimeloyl-D-ala-D-ala -> 2 H+ + 2 Bactoprenyl diphosphate + two linked disacharide pentapeptide murein units (uncrosslinked, middle of chain) in the cytosol. Peptidoglycan subunit synthesis, no gene assigned.
- ATP + tRNA uridine + C15812 <-> PPi + AMP + C15811 + tRNA containing s2U in the cytosol. [enzyme]-S-sulfanylcysteine:tRNA-uridine sulfurtransferase(ATP-hydrolysing) (EC 2.8.1.4), no gene assigned.
- ATP + Protein tyrosine -> ADP + Protein tyrosine phosphate in the cytosol. ATP:[protein]-L-tyrosine O-phosphotransferase (receptor-type) (EC 2.7.10.1, 2.7.10.2, 2.7.12.1, 2.7.12.2), no gene assigned.
- H2O + Protein tyrosine phosphate -> Phosphate + H+ + Protein tyrosine in the cytosol. Protein-tyrosine-phosphate phosphohydrolase (EC 3.1.3.48), no gene assigned.